Organism: Chlamydomonas reinhardtii
Source: MapMan bin assignment (MapMan 3, JGI v5.5)

Subgroup 1 (9):
- CHLRE_01g020918v5 (uncharacterized protein)
- CHLRE_01g034100v5 (uncharacterized protein)
- CHLRE_01g041855v5 (uncharacterized protein)
- CHLRE_02g076200v5 (uncharacterized protein)
- CHLRE_06g306650v5 (uncharacterized protein)
- CHLRE_07g342920v5 (uncharacterized protein)
- CHLRE_13g585900v5 (uncharacterized protein)
- CHLRE_13g604650v5 (uncharacterized protein)
- CHLRE_17g712350v5 (uncharacterized protein)

MapMan bin: protein > degradation > metalloprotease;protein
Parent bin: protein > degradation
Child terms with annotated genes: protein > degradation > metalloprotease;protein > degradation (9)
